Organism: Aurantimicrobium minutum KNC, genome GCF_002355535.1 (Actinomycetota); 33 of 33 orthologous groups of one pathway present.

- RplA, Ribosomal protein L1 (COG0081): AUMI_RS00135 (WP_096380007.1, 229 aa)
- RplB, Ribosomal protein L2 (COG0090): AUMI_RS06230 (WP_096382548.1, 278 aa)
- RplC, Ribosomal protein L3 (COG0087): AUMI_RS06245 (WP_096382555.1, 218 aa)
- RplD, Ribosomal protein L4 (COG0088): AUMI_RS06240 (WP_096382552.1, 215 aa)
- RplE, Ribosomal protein L5 (COG0094): AUMI_RS06185 (WP_096382527.1, 195 aa)
- RplF, Ribosomal protein L6P/L9E (COG0097): AUMI_RS06175 (WP_096382523.1, 178 aa)
- RplI, Ribosomal protein L9 (COG0359): AUMI_RS07210 (WP_096382950.1, 150 aa)
- RplJ, Ribosomal protein L10 (COG0244): AUMI_RS00170 (WP_096380017.1, 171 aa)
- RplK, Ribosomal protein L11 (COG0080): AUMI_RS00130 (WP_096380005.1, 143 aa)
- RplL, Ribosomal protein L7/L12 (COG0222): AUMI_RS00175 (WP_096380020.1, 130 aa)
- RplM, Ribosomal protein L13 (COG0102): AUMI_RS06100 (WP_096382496.1, 148 aa)
- RplN, Ribosomal protein L14 (COG0093): AUMI_RS06195 (WP_096382532.1, 122 aa)
- RplO, Ribosomal protein L15 (COG0200): AUMI_RS06155 (WP_096382513.1, 234 aa)
- RplP, Ribosomal protein L16/L10AE (COG0197): AUMI_RS06210 (WP_096382539.1, 139 aa)
- RplQ, Ribosomal protein L17 (COG0203): AUMI_RS06110 (WP_096382499.1, 200 aa)
- RplR, Ribosomal protein L18 (COG0256): AUMI_RS06170 (WP_096382520.1, 123 aa)
- RplS, Ribosomal protein L19 (COG0335): AUMI_RS01760 (WP_096380636.1, 115 aa)
- RplT, Ribosomal protein L20 (COG0292): AUMI_RS03775 (WP_096381478.1, 128 aa)
- RplU, Ribosomal protein L21 (COG0261): AUMI_RS03345 (WP_096381305.1, 102 aa)
- RplV, Ribosomal protein L22 (COG0091): AUMI_RS06220 (WP_096382543.1, 131 aa)
- RplW, Ribosomal protein L23 (COG0089): AUMI_RS06235 (WP_096382550.1, 101 aa)
- RplX, Ribosomal protein L24 (COG0198): AUMI_RS06190 (WP_096382530.1, 119 aa)
- RplY, Ribosomal protein L25 (general stress protein Ctc) (COG1825): AUMI_RS05100 (WP_172418260.1, 237 aa)
- RpmA, Ribosomal protein L27 (COG0211): AUMI_RS03340 (WP_096381303.1, 83 aa)
- RpmB, Ribosomal protein L28 (COG0227): AUMI_RS06855 (WP_096382802.1, 78 aa)
- RpmC, Ribosomal protein L29 (COG0255): AUMI_RS06205 (WP_096382536.1, 100 aa)
- RpmD, Ribosomal protein L30/L7E (COG1841): AUMI_RS06160 (WP_096382516.1, 61 aa)
- RpmE, Ribosomal protein L31 (COG0254): AUMI_RS03140 (WP_096381219.1, 83 aa)
- RpmF, Ribosomal protein L32 (COG0333): AUMI_RS01180 (WP_096380403.1, 68 aa)
- RpmG, Ribosomal protein L33 (COG0267): AUMI_RS06850 (WP_096382799.1, 55 aa)
- RpmH, Ribosomal protein L34 (COG0230): AUMI_RS07120 (WP_096382907.1, 45 aa)
- RpmI, Ribosomal protein L35 (COG0291): AUMI_RS03780 (WP_096381479.1, 64 aa)
- RpmJ, Ribosomal protein L36 (COG0257): AUMI_RS06130 (WP_047561540.1, 37 aa)

Pathway or system: Ribosome 50S subunit.
